EMBL GEMs Actinophytocola xinjiangensis CGMCC 4 4663: Amino Acid Metabolism
Organism: Actinophytocola xinjiangensis CGMCC 4 4663
4 reactions and 8 genes.
The model file names no subsystems; reactions are grouped by the subsystem or pathway that their identifiers have in BiGG, VMH, KEGG or MetaCyc, so a group may be only a fragment of its pathway.

1. L-alanine dehydrogenase, EC 1.4.1.1
   L-Alanine + H2O + NAD+ -> H+ + NADH + Ammonium + Pyruvate  (cytosol)
   Genes: WP_075136693.1

2. Glutamate synthase (Ferredoxin)
   2-Oxoglutarate + L-Glutamine + 2 H+ + Ferredoxin (reduced form 4:2) -> 2 L-Glutamate + Ferredoxin (oxidized form 4:2)  (cytosol)
   Genes: WP_075136265.1

3. Ornithine transacetylase, EC 2.3.1.35
   N2-Acetyl-L-ornithine + L-Glutamate <-> N-Acetyl-L-glutamate + Ornithine  (cytosol)
   Genes: WP_075133736.1 or WP_075135744.1

4. Phenylacetate-CoA ligase (hydroxyphenylacetate), EC 6.2.1.-
   ATP + CoA + 4-Hydroxyphenylacetate -> AMP + Diphosphate + 4 Hydroxyphenylacetyl CoA C29H42N7O18P3S  (cytosol)
   Genes: WP_075131026.1 or WP_075134206.1 or WP_075134781.1 or WP_075135954.1